Pathway: Amino sugar and nucleotide sugar metabolism - Chroococcidiopsis thermalis
KEGG pathway cthe00520
Organism: Chroococcidiopsis thermalis (Prokaryotes > Bacteria > Cyanobacteriota > Chroococcidiopsis)
The steps and any description are KEGG's general ones. This genome's genes are matched to them by orthology.
Class: Metabolism > Glycan biosynthesis and metabolism

[UDP-MurNAc biosynthesis, Fru-6P => UDP-MurNAc (module M00995, complete in this genome)]
1. D-Fructose 6-phosphate => D-Glucosamine 6-phosphate. L-Glutamine + D-Fructose 6-phosphate <=> L-Glutamate + D-Glucosamine 6-phosphate (R00768, EC 2.6.1.16). Catalysed by glutamine---fructose-6-phosphate transaminase (isomerizing): Chro_0776.
2. D-Glucosamine 6-phosphate <=> alpha-D-Glucosamine 1-phosphate. alpha-D-Glucosamine 1-phosphate <=> D-Glucosamine 6-phosphate (R02060, EC 5.4.2.10). Catalysed by phosphoglucosamine mutase: Chro_3544.
3. alpha-D-Glucosamine 1-phosphate => N-Acetyl-alpha-D-glucosamine 1-phosphate. Acetyl-CoA + alpha-D-Glucosamine 1-phosphate <=> CoA + N-Acetyl-alpha-D-glucosamine 1-phosphate (R05332, EC 2.3.1.157). Catalysed by bifunctional UDP-N-acetylglucosamine pyrophosphorylase / glucosamine-1-phosphate N-acetyltransferase: Chro_1082.
4. N-Acetyl-alpha-D-glucosamine 1-phosphate => UDP-N-acetyl-alpha-D-glucosamine. UTP + N-Acetyl-alpha-D-glucosamine 1-phosphate <=> Diphosphate + UDP-N-acetyl-alpha-D-glucosamine (R00416, EC 2.7.7.23). Catalysed by bifunctional UDP-N-acetylglucosamine pyrophosphorylase / glucosamine-1-phosphate N-acetyltransferase: Chro_1082.
5. UDP-N-acetyl-alpha-D-glucosamine => UDP-N-acetyl-3-(1-carboxyvinyl)-D-glucosamine. Phosphoenolpyruvate + UDP-N-acetyl-alpha-D-glucosamine <=> UDP-N-acetyl-3-(1-carboxyvinyl)-D-glucosamine + Orthophosphate (R00660, EC 2.5.1.7). Catalysed by UDP-N-acetylglucosamine 1-carboxyvinyltransferase: Chro_4934.
6. UDP-N-acetyl-3-(1-carboxyvinyl)-D-glucosamine => UDP-N-acetylmuramate. UDP-N-acetylmuramate + NAD+ <=> UDP-N-acetyl-3-(1-carboxyvinyl)-D-glucosamine + NADH + H+ (R03191, EC 1.3.1.98). Catalysed by UDP-N-acetylmuramate dehydrogenase: Chro_1548. Alternatively: UDP-N-acetylmuramate + NADP+ <=> UDP-N-acetyl-3-(1-carboxyvinyl)-D-glucosamine + NADPH + H+ (R03192, EC 1.3.1.98). Catalysed by UDP-N-acetylmuramate dehydrogenase: Chro_1548.

[UDP-Glc biosynthesis, Glc => UDP-Glc (module M00549, complete in this genome)]
1. alpha-D-Glucose => alpha-D-Glucose 6-phosphate. ATP + alpha-D-Glucose <=> ADP + alpha-D-Glucose 6-phosphate (R01786, EC 2.7.1.2). Catalysed by glucokinase: Chro_5333; glucokinase: Chro_0684, Chro_0327.
2. alpha-D-Glucose 6-phosphate <=> D-Glucose 1-phosphate. D-Glucose 1-phosphate <=> alpha-D-Glucose 6-phosphate (R00959, EC 5.4.2.2). Catalysed by phosphoglucomutase: Chro_3562.
3. D-Glucose 1-phosphate <=> UDP-glucose. UTP + D-Glucose 1-phosphate <=> Diphosphate + UDP-glucose (R00289, EC 2.7.7.9). Catalysed by UTP---glucose-1-phosphate uridylyltransferase: Chro_2980.

[GDP-D-Rha4N biosynthesis, Fru-6P => GDP-D-Rha4N (module M01006, complete in this genome)]
1. D-Fructose 6-phosphate <=> D-Mannose 6-phosphate. D-Mannose 6-phosphate <=> D-Fructose 6-phosphate (R00772, EC 5.3.1.8). Catalysed by mannose-6-phosphate isomerase: Chro_4792, Chro_5171.
2. D-Mannose 6-phosphate <=> D-Mannose 1-phosphate (R01818, EC 5.4.2.8). Catalysed by mannose-1-phosphate guanylyltransferase / phosphomannomutase: Chro_3371.
3. D-Mannose 1-phosphate <=> GDP-mannose. GTP + D-Mannose 1-phosphate <=> Diphosphate + GDP-mannose (R00885, EC 2.7.7.13). Catalysed by mannose-1-phosphate guanylyltransferase: Chro_2980; mannose-1-phosphate guanylyltransferase: Chro_4457; mannose-1-phosphate guanylyltransferase / phosphomannomutase: Chro_3371.
4. GDP-mannose => GDP-4-dehydro-6-deoxy-D-mannose. GDP-mannose <=> GDP-4-dehydro-6-deoxy-D-mannose + H2O (R00888, EC 4.2.1.47). Catalysed by GDPmannose 4,6-dehydratase: Chro_2461, Chro_2289, Chro_4635, Chro_3083.
5. GDP-4-dehydro-6-deoxy-D-mannose => GDP-4-amino-4,6-dideoxy-alpha-D-mannose. GDP-4-amino-4,6-dideoxy-alpha-D-mannose + 2-Oxoglutarate <=> GDP-4-dehydro-6-deoxy-D-mannose + L-Glutamate (R10460, EC 2.6.1.102). Catalysed by perosamine synthetase: Chro_4829, Chro_4816, Chro_0800.

[UDP-GlcA/GalA biosynthesis, UDP-Glc => UDP-GlcA => UDP-GalA (module M00999, complete in this genome)]
1. UDP-glucose => UDP-glucuronate. UDP-glucose + H2O + 2 NAD+ <=> UDP-glucuronate + 2 NADH + 2 H+ (R00286, EC 1.1.1.22). Catalysed by UDPglucose 6-dehydrogenase: Chro_3979.
2. UDP-glucuronate <=> UDP-D-galacturonate (R01385, EC 5.1.3.6). Catalysed by UDP-glucuronate 4-epimerase: Chro_0096.

[UDP-Galf biosynthesis, UDP-Glc => UDP-Galf (module M01004, complete in this genome)]
1. UDP-glucose <=> UDP-alpha-D-galactose (R00291, EC 5.1.3.2). Catalysed by UDP-glucose 4-epimerase: Chro_4221, Chro_1203, Chro_0801, Chro_4636, Chro_4817, Chro_0227.
2. UDP-alpha-D-galactose <=> UDP-alpha-D-galactofuranose (R00505, EC 5.4.99.9). Catalysed by UDP-galactopyranose mutase: Chro_1275, Chro_3132.

[Further reactions]
1,6-Anhydro-N-acetyl-beta-muramate => N-Acetylmuramic acid 6-phosphate. ATP + 1,6-Anhydro-N-acetyl-beta-muramate + H2O <=> ADP + N-Acetylmuramic acid 6-phosphate (R12755, EC 2.7.1.170). Catalysed by anhydro-N-acetylmuramic acid kinase: Chro_5480.
UDP-glucuronate => UDP-D-xylose. UDP-glucuronate <=> UDP-D-xylose + CO2 (R01384, EC 4.1.1.35). Catalysed by UDP-glucuronate decarboxylase: Chro_3978.
D-Glucosamine 6-phosphate => D-Fructose 6-phosphate. D-Glucosamine 6-phosphate + H2O <=> D-Fructose 6-phosphate + Ammonia (R00765, EC 3.5.99.6). Catalysed by glucosamine-6-phosphate deaminase: Chro_4708.
UDP-N-acetyl-alpha-D-glucosamine <=> UDP-N-acetyl-D-mannosamine (R00420, EC 5.1.3.14). Catalysed by UDP-N-acetylglucosamine 2-epimerase (non-hydrolysing): Chro_3186.
N-Acetyl-D-glucosamine <=> N-Acetyl-D-mannosamine (R01207, EC 5.1.3.8). Catalysed by N-acylglucosamine 2-epimerase: Chro_4768.
N-Acetyl-D-glucosamine 6-phosphate => D-Glucosamine 6-phosphate. N-Acetyl-D-glucosamine 6-phosphate + H2O <=> D-Glucosamine 6-phosphate + Acetate (R02059, EC 3.5.1.25). Catalysed by N-acetylglucosamine-6-phosphate deacetylase: Chro_5511.
N-Acetylmuramic acid 6-phosphate <=> N-Acetyl-D-glucosamine 6-phosphate. (R)-Lactate + N-Acetyl-D-glucosamine 6-phosphate <=> N-Acetylmuramic acid 6-phosphate + H2O (R08555, EC 4.2.1.126). Catalysed by N-acetylmuramic acid 6-phosphate etherase: Chro_4077.
alpha-D-Glucose 6-phosphate <=> beta-D-Fructose 6-phosphate (R02740, EC 5.3.1.9). Catalysed by glucose-6-phosphate isomerase: Chro_5000.
alpha-D-Glucose 6-phosphate <=> D-Fructose 6-phosphate (R13199, EC 5.3.1.9). Catalysed by glucose-6-phosphate isomerase: Chro_5000.
D-Glucose 1-phosphate <=> ADP-glucose. ATP + D-Glucose 1-phosphate <=> Diphosphate + ADP-glucose (R00948, EC 2.7.7.27). Catalysed by glucose-1-phosphate adenylyltransferase: Chro_0920.
D-Glucose 1-phosphate <=> CDP-glucose. CTP + D-Glucose 1-phosphate <=> Diphosphate + CDP-glucose (R00956, EC 2.7.7.33). Catalysed by glucose-1-phosphate cytidylyltransferase: Chro_0733, Chro_0220, Chro_2347.
UDP-glucose => UDP-6-sulfoquinovose. UDP-glucose + Sulfite <=> UDP-6-sulfoquinovose + H2O (R05775, EC 3.13.1.1). Catalysed by UDP-sulfoquinovose synthase: Chro_4417.
UDP-L-arabinose <=> UDP-L-arabinofuranose (R09009, EC 5.4.99.9). Catalysed by UDP-galactopyranose mutase: Chro_1275, Chro_3132.
GDP-mannose => GDP-D-mannuronate. GDP-mannose + H2O + 2 NAD+ <=> GDP-D-mannuronate + 2 NADH + 2 H+ (R00880, EC 1.1.1.132). Catalysed by GDP-mannose 6-dehydrogenase: Chro_0719.
GDP-L-fucose <=> GDP-4-dehydro-6-deoxy-D-mannose. GDP-L-fucose + NADP+ <=> GDP-4-dehydro-6-deoxy-D-mannose + NADPH + H+ (R05692, EC 1.1.1.271). Catalysed by GDP-L-fucose synthase: Chro_3082.
D-Fructose => D-Fructose 6-phosphate. ATP + D-Fructose <=> ADP + D-Fructose 6-phosphate (R00760, EC 2.7.1.4). Catalysed by fructokinase: Chro_2105.

[Other genes on the map]
Chro_1106: NAD-dependent epimerase/dehydratase [K12454; EC 5.1.3.10]
Chro_1109: NAD-dependent epimerase/dehydratase [K12454; EC 5.1.3.10]
Chro_2364: NAD-dependent epimerase/dehydratase [K12454; EC 5.1.3.10]
Chro_4810: NAD-dependent epimerase/dehydratase [K12454; EC 5.1.3.10]

[Modules complete in this genome]
UDP-Glc biosynthesis, Glc => UDP-Glc (M00549)
UDP-GlcNAc biosynthesis, prokaryotes, Fru-6P => UDP-GlcNAc (M00909)
UDP-MurNAc biosynthesis, Fru-6P => UDP-MurNAc (M00995)
UDP-GlcA/GalA biosynthesis, UDP-Glc => UDP-GlcA => UDP-GalA (M00999)
GDP-D-Rha4N biosynthesis, Fru-6P => GDP-D-Rha4N (M01006)
UDP-Galf biosynthesis, UDP-Glc => UDP-Galf (M01004)
GDP-Man biosynthesis, Fru-6P => GDP-Man (M01000)
